Pathway: Circadian rhythm - fly - Stomoxys calcitrans (stable fly)
KEGG pathway scac04711
Organism: Stomoxys calcitrans (stable fly) (Eukaryotes > Animals > Insects > Diptera)
Derived from the reference map by orthology, which does not show that the pathway is active here.
Only part of this genome's gene assignments is listed here.
Class: Organismal Systems > Environmental adaptation

Interactions and regulation (reference wiring, genes placed by orthology)
* The complex of dco + Bdbt phosphorylates per.
* per activates the complex of tim + dco + per.
* The complex of tim + dco + per changes state to the complex of dco + per + tim.
* The complex of dco + per + tim changes state to the complex of dco + per.
* The complex of dco + per inhibits the complex of 106093521 [ARNTL] + Clk.
* The complex of 106093521 [ARNTL] + Clk induces expression of per, cwo, vri, Pdp1 and tim.
* Pdp1 induces expression of Clk and 106093521 [ARNTL].
* vri represses expression of Clk and 106093521 [ARNTL].
* tim activates the complex of tim + dco + per.
* The complex of Lsm12a + 106091064 [ATXN2] + 106084128 [TYF] indirectly activates per.
* 106082908 [GSK3B] phosphorylates tim.

Genes
* Clk (106091839): circadian locomoter output cycles kaput protein [K02223; EC 2.3.1.48]
* 106093521: aryl hydrocarbon receptor nuclear translocator-like protein 1 [K02296]
* per (106082624): period circadian protein isoform X1 [K02633]
* 106082908: serine/threonine-protein kinase PKH2 isoform X1 [K03083; EC 2.7.11.26]
* dco (106083323): discs overgrown protein kinase [K08960; EC 2.7.11.1]
* Pdp1 (106082934): hepatic leukemia factor [K09057]
* tim (106081665): timeless [K12074]
* vri (106080811): vrille [K12114]
* 106091064: ataxin-2 homolog [K23625]
* Lsm12a (106090056): protein LSM12 [K23643]
* 106084128: twenty-four [K23644]
* cwo (106093629): transcription factor CWO [K27237]
* Bdbt (106087218): bride of doubletime [K27238]
